Organism: Panicum hallii
Source: MapMan bin assignment (PLAZA 5.0)

Genes assigned to this bin (4):
Pahal.3G028300, Pahal.5G082600, Pahal.7G212500, Pahal.8G039700

MapMan bin: Cell wall organisation > hemicellulose > arabinogalactan > biosynthesis > beta-1,6-galactosyltransferase
Identifier: 21.2.5.1.2
Parent bin: Cell wall organisation > hemicellulose > arabinogalactan > biosynthesis
